Organism: Actinopolyspora mzabensis. Proteins placed by automatic annotation (unreviewed entries).

Member: beta-ketoacyl-[acyl-carrier-protein] synthase III (EC 2.3.1.180). Genes: fabH (SAMN04487820_11151, A0A1G9E0M8)
  malonyl-[ACP] + acetyl-CoA + H(+) = 3-oxobutanoyl-[ACP] + CO2 + CoA [RHEA:12080]
Member: beta-ketoacyl-[acyl-carrier-protein] synthase I (EC 2.3.1.41); beta-ketoacyl-[acyl-carrier-protein] synthase II (EC 2.3.1.179). Genes: SAMN04487820_11153 (A0A1G9E0V8)
  a fatty acyl-[ACP] + malonyl-[ACP] + H(+) = a 3-oxoacyl-[ACP] + holo-[ACP] + CO2 [RHEA:22836]
  (9Z)-hexadecenoyl-[ACP] + malonyl-[ACP] + H(+) = 3-oxo-(11Z)-octadecenoyl-[ACP] + holo-[ACP] + CO2 [RHEA:55040]
Other members. Genes: acpP (SAMN04487820_11152, A0A1G9E0V0)

Pathway: fatty acid biosynthesis (lipid metabolism) in Actinopolyspora mzabensis.
